Organism: Mus musculus (translated from human by orthology)

Regulation collected from pathway and interaction resources:
1. Foxp3 (Forkhead box protein P3) regulates transcription of [this gene product] [HTRIdb; PMID 20554955]

Target: Igha
Identifier: A0A0A6YXW6